Thiamine diphosphate biosynthesis in Pyricularia grisea

Class: Cofactor biosynthesis. Proteins placed by automatic annotation (unreviewed entries).

Sub-pathway: thiamine diphosphate from thiamine
Step 1 of 1: thiamine diphosphokinase (EC 2.7.6.2). Genes: PgNI_11182 (A0A6P8APX7)
  thiamine + ATP = thiamine diphosphate + AMP + H(+) [RHEA:11576]

Sub-pathway: thiamine phosphate from 4-amino-2-methyl-5-diphosphomethylpyrimidine and 4-methyl-5-(2-phosphoethyl)-thiazole
Step 1 of 1: thiamine phosphate synthase (EC 2.5.1.3); hydroxyethylthiazole kinase (EC 2.7.1.50). Genes: PgNI_00854 (A0A6P8BJ30)
  4-methyl-5-(2-phosphooxyethyl)-thiazole + 4-amino-2-methyl-5-(diphosphooxymethyl)pyrimidine + H(+) = thiamine phosphate + diphosphate [RHEA:22328]
  2-(2-carboxy-4-methylthiazol-5-yl)ethyl phosphate + 4-amino-2-methyl-5-(diphosphooxymethyl)pyrimidine + 2 H(+) = thiamine phosphate + CO2 + diphosphate [RHEA:47848]
  2-[(2R,5Z)-2-carboxy-4-methylthiazol-5(2H)-ylidene]ethyl phosphate + 4-amino-2-methyl-5-(diphosphooxymethyl)pyrimidine + 2 H(+) = thiamine phosphate + CO2 + diphosphate [RHEA:47844]
  5-(2-hydroxyethyl)-4-methylthiazole + ATP = 4-methyl-5-(2-phosphooxyethyl)-thiazole + ADP + H(+) [RHEA:24212]
